# O-Antigen nucleotide sugar biosynthesis - Basfia succiniciproducens
KEGG pathway bsun00541
Organism: Basfia succiniciproducens (Prokaryotes > Bacteria > other Gammaproteobacteria > Basfia)
Projected from a reference pathway through KEGG orthologs, so not all of it need apply to this organism.
Class: Metabolism > Glycan biosynthesis and metabolism

## UDP-ManNAc3NAcA biosynthesis, UDP-GlcNAc => UDP-ManNAc3NAcA (module M01035, partly present)
1) UDP-N-acetyl-alpha-D-glucosamine => UDP-N-acetyl-2-amino-2-deoxy-D-glucuronate. UDP-N-acetyl-alpha-D-glucosamine + 2 NAD+ + H2O <=> UDP-N-acetyl-2-amino-2-deoxy-D-glucuronate + 2 NADH + 2 H+ (R00421, EC 1.1.1.136). Catalysed by UDP-N-acetyl-D-glucosamine/UDP-N-acetyl-D-galactosamine dehydrogenase: A4G13_04965.
2) UDP-N-acetyl-2-amino-2-deoxy-D-glucuronate => UDP-2-acetamido-2-deoxy-alpha-D-ribo-hex-3-uluronate. UDP-N-acetyl-2-amino-2-deoxy-D-glucuronate + NAD+ <=> UDP-2-acetamido-2-deoxy-alpha-D-ribo-hex-3-uluronate + NADH + H+ (R10140, EC 1.1.1.335). Catalysed by UDP-N-acetyl-2-amino-2-deoxyglucuronate dehydrogenase: A4G13_04960.
3) UDP-2-acetamido-2-deoxy-alpha-D-ribo-hex-3-uluronate => UDP-2-acetamido-3-amino-2,3-dideoxy-alpha-D-glucuronate. UDP-2-acetamido-2-deoxy-alpha-D-ribo-hex-3-uluronate + L-Glutamate <=> UDP-2-acetamido-3-amino-2,3-dideoxy-alpha-D-glucuronate + 2-Oxoglutarate (R10141, EC 2.6.1.98). Catalysed by UDP-2-acetamido-2-deoxy-ribo-hexuluronate aminotransferase: A4G13_04950.
4) UDP-2-acetamido-3-amino-2,3-dideoxy-alpha-D-glucuronate => UDP-2,3-diacetamido-2,3-dideoxy-alpha-D-glucuronate. Acetyl-CoA + UDP-2-acetamido-3-amino-2,3-dideoxy-alpha-D-glucuronate <=> CoA + UDP-2,3-diacetamido-2,3-dideoxy-alpha-D-glucuronate (R10100, EC 2.3.1.201). Catalysed by UDP-2-acetamido-3-amino-2,3-dideoxy-glucuronate N-acetyltransferase: A4G13_04955.
5) UDP-2,3-diacetamido-2,3-dideoxy-alpha-D-glucuronate => UDP-2,3-diacetamido-2,3-dideoxy-alpha-D-mannuronate. Reaction R09600. No gene is listed for this step.

## Further reactions
* UDP-N-acetyl-alpha-D-glucosamine => UDP-2-acetamido-4-dehydro-2,6-dideoxyglucose. UDP-N-acetyl-alpha-D-glucosamine <=> UDP-2-acetamido-4-dehydro-2,6-dideoxyglucose + H2O (R10266, EC 4.2.1.135). Catalysed by UDP-N-acetylglucosamine 4,6-dehydratase: A4G13_04900.
* dTDP-glucose => dTDP-4-oxo-6-deoxy-D-glucose. dTDP-glucose <=> dTDP-4-oxo-6-deoxy-D-glucose + H2O (R06513, EC 4.2.1.46). Catalysed by dTDP-glucose 4,6-dehydratase: A4G13_05425.
* UDP-N-acetyl-D-galactosamine => UDP-N-acetyl-D-galactosaminuronic acid. UDP-N-acetyl-D-galactosamine + 2 NAD+ + H2O <=> UDP-N-acetyl-D-galactosaminuronic acid + 2 NADH + 2 H+ (R06894, EC 1.1.1.-). Catalysed by UDP-N-acetyl-D-glucosamine/UDP-N-acetyl-D-galactosamine dehydrogenase: A4G13_04965.
* D-Glucose 1-phosphate <=> UDP-glucose. UTP + D-Glucose 1-phosphate <=> Diphosphate + UDP-glucose (R00289, EC 2.7.7.9). Catalysed by UTP--glucose-1-phosphate uridylyltransferase: A4G13_10145.
* N-Acetyl-alpha-D-glucosamine 1-phosphate => UDP-N-acetyl-alpha-D-glucosamine. UTP + N-Acetyl-alpha-D-glucosamine 1-phosphate <=> Diphosphate + UDP-N-acetyl-alpha-D-glucosamine (R00416, EC 2.7.7.23). Catalysed by bifunctional UDP-N-acetylglucosamine pyrophosphorylase / glucosamine-1-phosphate N-acetyltransferase: A4G13_07015.

## Other genes on the map
* A4G13_01775: UDP-glucose 4-epimerase GalE [K01784; EC 5.1.3.2]
* A4G13_01135: UDP-galactopyranose mutase [K01854; EC 5.4.99.9]
* A4G13_00935: mannose-6-phosphate isomerase, class I [K01809; EC 5.3.1.8]
* A4G13_01660: alpha-D-phosphohexomutase [K01840; EC 5.4.2.8]
* A4G13_10150: phosphomannomutase [K01840; EC 5.4.2.8]

## Modules complete in this genome
* CMP-KDO biosynthesis, ribulose-5P => CMP-KDO (M00063)
* ADP-LDmanHep biosynthesis, sedoheptulose-7P => ADP-LDmanHep (M00064)
